Th17 cell differentiation - Dipodomys ordii (Ord's kangaroo rat)
KEGG pathway dord04659
Organism: Dipodomys ordii (Ord's kangaroo rat) (Eukaryotes > Animals > Mammals > Rodents)
The steps and any description are KEGG's general ones. This genome's genes are matched to them by orthology.
Class: Organismal Systems > Immune system

Interleukin (IL)-17-producing helper T (Th17) cells serve as a subset of CD4+ T cells involved in epithelial cell- and neutrophil mediated immune responses against extracellular microbes and in the pathogenesis of autoimmune diseases. In vivo, Th17 differentiation requires antigen presentation and co-stimulation, and activation of antigen presenting-cells (APCs) to produce TGF-beta, IL-6, IL-1, IL-23 and IL-21. This initial activation results in the activation and up-regulation of STAT3, ROR(gamma)t and other transcriptional factors in CD4+ T cells, which bind to the promoter regions of the IL-17, IL-21 and IL-22 genes and induce IL-17, IL-21 and IL-22. In contrast, the differentiation of Th17 cells and their IL-17 expression are negatively regulated by IL-2, Th2 cytokine IL-4, IL-27 and Th1 cytokine IFN-gamma through STAT5, STAT6 and STAT1 activation, respectively. Retinoid acid and the combination of IL-2 and TGF-beta upregulate Foxp3, which also downregulates cytokines like IL-17 and IL-21. The inhibition of Th17 differentiation may serve as a protective strategy to 'fine-tune' the expression IL-17 so it does not cause excessive inflammation. Thus, balanced differentiation of Th cells is crucial for immunity and host protection.

Interactions and regulation (reference wiring, genes placed by orthology):
- Il1b activates Il1r1/Il1rap.
- Il1r1/Il1rap indirectly activates Mapk13/Mapk14/105992729 [P38] and Mtor.
- Mtor indirectly induces expression of Irf4, Rorc and Rora.
- Mapk13/Mapk14/105992729 [P38] indirectly induces expression of Irf4, Rorc and Rora.
- Tgfb1 activates Tgfbr1/Tgfbr2.
- Tgfbr1/Tgfbr2 activates Smad2/Smad3/Smad4.
- Smad2/Smad3/Smad4 induces expression of Rorc, Rora and Il23r.
- Il21 activates the complex of Jak1/Jak3 + Il21r/Il2rg.
- Il6 activates the complex of Jak1/Jak2 + Il6r/Il6st.
- Il23a activates the complex of Jak2 + Tyk2 + Il23r.
- Il21r/Il2rg activates Stat3.
- Stat3 induces expression of Rorc, Rora, Hif1a, Il23r, Il17a, Il17f, Il21 and Il22.
- Il6r/Il6st activates Stat3.
- Il23r activates Stat3.
- Cd4 binds Lck.
- Lck activates Zap70.
- Zap70 activates Lat.
- Lat activates Plcg1.
- Lat indirectly activates Mapk3/Mapk1, Mapk13/Mapk14/105992729 [P38] and Mapk9/Mapk10/Mapk8.
- Plcg1 activates D-myo-Inositol 1,4,5-trisphosphate and Diacylglycerol.
- Diacylglycerol activates Prkcq.
- Mapk3/Mapk1 activates Fos by phosphorylation.
- Calcium cation activates Ppp3ca group (Ppp3ca, Ppp3cb, Ppp3cc, Ppp3r1, Ppp3r2).
- Ppp3ca group activates Nfatc2/Nfatc1/Nfatc3 by dephosphorylation.
- Nfatc2/Nfatc1/Nfatc3 induces expression of Il17a, Il17f, Il21 and Il22.
- The complex of Hsp90aa1/Hsp90ab1 + Ahr indirectly activates Il17a, Il17f, Il21 and Il22.
- The complex of Rorc + Rora induces expression of Il17a, Il17f, Il21 and Il22.
- The complex of 106000422 [TRAV] + Cd3e + Cd3g + Cd3d + Cd247 binds Zap70.
- Chuk/Ikbkb/Ikbkg phosphorylates Nfkbib/Nfkbia/Nfkbie.
- Il4 activates the complex of Jak1/Jak3 + Il4r/Il2rg.
- Il4r/Il2rg activates Stat6.
- Stat6 induces expression of Gata3.
- Gata3 represses expression of Rorc.
- Il27/Ebi3 activates the complex of Il27ra + Jak1/Jak2 + Tyk2.
- Ifng activates the complex of Jak1/Jak2 + Ifngr1/Ifngr2.
- Il27ra activates Stat1.
- Stat1 induces expression of Tbx21.
- Ifngr1/Ifngr2 activates Stat1.
- Tbx21 inhibits Runx1.
- Runx1 induces expression of Rorc.
- Smad2/Smad3/Smad4 induces expression of Foxp3.
- Il2 activates the complex of Jak1/Jak3 + Il2ra/Il2rb/Il2rg.
- Retinoate indirectly activates the complex of Rara + Rxra/Rxrb/Rxrg.
- The complex of Rara + Rxra/Rxrb/Rxrg induces expression of Foxp3.
- Il2ra/Il2rb/Il2rg activates Stat5a/Stat5b.
- Stat5a/Stat5b induces expression of Foxp3.
- Foxp3 binds Runx1.
- Foxp3 inhibits Rorc.
- Rorc induces expression of Il17a, Il17f, Il21 and Il22.

Genes:
- Il1b (105988300): interleukin-1 beta [K04519]
- Il1r1 (105988260): interleukin-1 receptor type 1 isoform X1 [K04386]
- Il1rap (105988011): interleukin-1 receptor accessory protein isoform X1 [K04723]
- Mapk13 (105995746): mitogen-activated protein kinase 13 [K04441; EC 2.7.11.24]
- Mapk14 (105995771): mitogen-activated protein kinase 14 isoform X1 [K04441; EC 2.7.11.24]
- 105992729: mitogen-activated protein kinase 12 [K04441; EC 2.7.11.24]
- Mtor (105997410): serine/threonine-protein kinase mTOR [K07203; EC 2.7.11.1]
- Irf4 (105985982): interferon regulatory factor 4 isoform X1 [K09445]
- Tgfb1 (106000874): transforming growth factor beta-1 [K13375]
- Tgfbr1 (105990763): TGF-beta receptor type-1 [K04674; EC 2.7.11.30]
- Tgfbr2 (105994860): TGF-beta receptor type-2 [K04388; EC 2.7.11.30]
- Smad2 (105987654): mothers against decapentaplegic homolog 2 isoform X1 [K04500]
- Smad3 (105981178): mothers against decapentaplegic homolog 3 [K23605]
- Smad4 (105987581): mothers against decapentaplegic homolog 4 [K04501]
- Il21 (105989887): interleukin-21 [K05434]
- Il21r (106002155): interleukin-21 receptor [K05075]
- Il2rg (105997296): cytokine receptor common subunit gamma [K05070]
- Jak1 (105988847): tyrosine-protein kinase JAK1 [K11217; EC 2.7.10.2]
- Jak3 (105994705): tyrosine-protein kinase JAK3 [K11218; EC 2.7.10.2]
- Il6 (105991375): interleukin-6 [K05405]
- Il6r (105984760): interleukin-6 receptor subunit alpha [K05055]
- Il6st (105987287): interleukin-6 receptor subunit beta [K05060]
- Jak2 (105987218): tyrosine-protein kinase JAK2 [K04447; EC 2.7.10.2]
- Il23a (105988878): interleukin-23 subunit alpha [K05426]
- Il23r (105988831): interleukin-23 receptor [K05065]
- Tyk2 (105999053): non-receptor tyrosine-protein kinase TYK2 [K11219; EC 2.7.10.2]
- Stat3 (106003143): signal transducer and activator of transcription 3 isoform X1 [K04692]
- Rorc (105984930): nuclear receptor ROR-gamma isoform X1 [K08534]
- Rora (105981163): nuclear receptor ROR-alpha [K08532]
- Hif1a (105985239): hypoxia-inducible factor 1-alpha [K08268]
- Hsp90aa1 (105984907): heat shock protein HSP 90-alpha [K04079]
- Hsp90ab1 (105987770): heat shock protein HSP 90-beta [K04079]
- Ahr (105991401): aryl hydrocarbon receptor [K09093]
- Il17a (105987716): interleukin-17A [K05489]
- Il17f (105987715): interleukin-17F [K05494]
- Il22 (105987361): interleukin-22 [K05445]
- 106002959: HLA class II histocompatibility antigen, DRB1-11 beta chain-like [K06752]
- 105999831: HLA class II histocompatibility antigen, DM alpha chain [K06752]
- 105999834: HLA class II histocompatibility antigen, DR beta 4 chain-like isoform X1 [K06752]
- 105999835: HLA class II histocompatibility antigen, DRB1-12 beta chain-like [K06752]
- 105999836: H-2 class II histocompatibility antigen, E-S beta chain-like isoform X1 [K06752]
- 105999837: HLA class II histocompatibility antigen, DRB1-10 beta chain-like [K06752]
- 105999872: HLA class II histocompatibility antigen, DR alpha chain [K06752]
- 105999877: HLA class II histocompatibility antigen, DP beta 1 chain isoform X1 [K06752]
- 105999881: HLA class II histocompatibility antigen, DP alpha 1 chain [K06752]
- 105999888: HLA class II histocompatibility antigen, DM beta chain [K06752]
- 105999890: HLA class II histocompatibility antigen, DO alpha chain [K06752]
- 106001844: H-2 class II histocompatibility antigen, E-S beta chain-like [K06752]
- Cd4 (105991025): T-cell surface glycoprotein CD4 [K06454]
- Lck (105988873): tyrosine-protein kinase Lck [K05856; EC 2.7.10.2]
- Cd3e (105980885): T-cell surface glycoprotein CD3 epsilon chain [K06451]
- Cd3g (105980669): T-cell surface glycoprotein CD3 gamma chain [K06452]
- 106000422: uncharacterized protein LOC106000422 [K10784]
- Cd247 (105989687): T-cell surface glycoprotein CD3 zeta chain isoform X1 [K06453]
- Cd3d (105980551): T-cell surface glycoprotein CD3 delta chain [K06450]
- Zap70 (105988287): tyrosine-protein kinase ZAP-70 [K07360; EC 2.7.10.2]
- Lat (105981801): linker for activation of T-cells family member 1 isoform X1 [K07362]
- Plcg1 (105981663): 1-phosphatidylinositol 4,5-bisphosphate phosphodiesterase gamma-1 [K01116; EC 3.1.4.11]
- Ppp3ca (105991204): serine/threonine-protein phosphatase 2B catalytic subunit alpha isoform [K04348; EC 3.1.3.16]
- Ppp3cb (105992663): serine/threonine-protein phosphatase 2B catalytic subunit beta isoform [K04348; EC 3.1.3.16]
- Ppp3cc (105999437): serine/threonine-protein phosphatase 2B catalytic subunit gamma isoform isoform X1 [K04348; EC 3.1.3.16]
- Ppp3r1 (105990202): calcineurin subunit B type 1 [K06268]
- Ppp3r2 (105990787): calcineurin subunit B type 2 [K06268]
- Nfatc1 (105992999): nuclear factor of activated T-cells, cytoplasmic 1 [K04446]
- Nfatc2 (105991681): nuclear factor of activated T-cells, cytoplasmic 2 isoform X1 [K17332]
- Nfatc3 (105983087): nuclear factor of activated T-cells, cytoplasmic 3 isoform X1 [K17333]
- Prkcq (105980510): protein kinase C theta type [K18052; EC 2.7.11.13]
- Chuk (105986731): inhibitor of nuclear factor kappa-B kinase subunit alpha isoform X1 [K04467; EC 2.7.11.10]
- Ikbkb (105991714): inhibitor of nuclear factor kappa-B kinase subunit beta [K07209; EC 2.7.11.10]
- Ikbkg (106000155): NF-kappa-B essential modulator isoform X1 [K07210]
- Nfkbia (105982592): NF-kappa-B inhibitor alpha [K04734]
- Nfkbib (105993134): NF-kappa-B inhibitor beta [K02581]
- Nfkbie (105987730): NF-kappa-B inhibitor epsilon [K05872]
- Nfkb1 (105991225): nuclear factor NF-kappa-B p105 subunit [K02580]
- Rela (105989242): transcription factor p65 isoform X1 [K04735]
- Mapk3 (105981830): mitogen-activated protein kinase 3 [K04371; EC 2.7.11.24]
- Mapk1 (105997225): mitogen-activated protein kinase 1 [K04371; EC 2.7.11.24]
- Fos (105986734): proto-oncogene c-Fos [K04379]
- Mapk9 (105996777): mitogen-activated protein kinase 9 isoform X1 [K04440; EC 2.7.11.24]
- Mapk10 (105988509): mitogen-activated protein kinase 10 isoform X1 [K04440; EC 2.7.11.24]
- Mapk8 (105998906): mitogen-activated protein kinase 8 isoform X1 [K04440; EC 2.7.11.24]
- Il4 (105996721): interleukin-4 [K05430]
- Il4r (105981826): interleukin-4 receptor subunit alpha [K05071]
- Stat6 (105989022): signal transducer and activator of transcription 6 isoform X1 [K11225]
- Gata3 (105980534): trans-acting T-cell-specific transcription factor GATA-3 isoform X1 [K17895]
- Runx1 (105994104): runt-related transcription factor 1 isoform X1 [K08367]
- Il27 (105981797): interleukin-27 subunit alpha isoform X1 [K22629]
- Ebi3 (105990387): interleukin-27 subunit beta isoform X1 [K24476]
- Il27ra (105999203): interleukin-27 receptor subunit alpha isoform X1 [K19598]
- Ifng (105988764): interferon gamma [K04687]
- Ifngr1 (105993592): interferon gamma receptor 1 [K05132]
- Ifngr2 (105994023): interferon gamma receptor 2 [K05133]
- Stat1 (105995197): signal transducer and activator of transcription 1-alpha/beta [K11220]
- Tbx21 (106000878): T-box transcription factor TBX21 [K10166]
- Il2 (105989886): interleukin-2 [K05429]
- Il2ra (105980358): interleukin-2 receptor subunit alpha [K05068]
- Il2rb (105992027): interleukin-2 receptor subunit beta [K05069]
- Stat5a (106003240): signal transducer and activator of transcription 5A [K11223]
- Stat5b (106002556): signal transducer and activator of transcription 5B [K11224]
- Foxp3 (105997836): forkhead box protein P3 [K10163]
- Rara (106003262): retinoic acid receptor alpha [K08527]
- Rxra (105995651): retinoic acid receptor RXR-alpha [K08524]
- Rxrb (105999883): retinoic acid receptor RXR-beta isoform X1 [K08525]
- Rxrg (105989632): retinoic acid receptor RXR-gamma isoform X1 [K08526]

Compounds on the reference map, across all species:
Calcium cation; Diacylglycerol; Retinoate; D-myo-Inositol 1,4,5-trisphosphate

Related pathways:
- MAPK signaling pathway; Calcium signaling pathway; NF-kappa B signaling pathway; HIF-1 signaling pathway; TGF-beta signaling pathway; Cell adhesion molecules; Toll-like receptor signaling pathway; JAK-STAT signaling pathway; T cell receptor signaling pathway; Inflammatory bowel disease; Rheumatoid arthritis
